# Nicotinate and nicotinamide metabolism - Thermospira aquatica
KEGG pathway taqu00760
Organism: Thermospira aquatica (Prokaryotes > Bacteria > Spirochaetota > Thermospira)
Projected from a reference pathway through KEGG orthologs, so not all of it need apply to this organism.
Only part of this genome's gene assignments is listed here.
Class: Metabolism > Metabolism of cofactors and vitamins

## NAD biosynthesis, aspartate => quinolinate => NAD (module M00115, partly present)
Step 1: L-Aspartate => Iminoaspartate. L-Aspartate + Oxygen <=> Iminoaspartate + Hydrogen peroxide (R00481, EC 1.4.3.16). Catalysed by L-aspartate oxidase: nadB (KDW03_11915).
Step 2: Iminoaspartate => Quinolinate. Quinolinate + 2 H2O + Orthophosphate <=> Iminoaspartate + Glycerone phosphate (R04292, EC 2.5.1.72). Catalysed by quinolinate synthase: nadA (KDW03_00420).
Step 3: Quinolinate => Nicotinate D-ribonucleotide. Nicotinate D-ribonucleotide + Diphosphate + CO2 <=> Quinolinate + 5-Phospho-alpha-D-ribose 1-diphosphate (R03348, EC 2.4.2.19). Catalysed by nicotinate-nucleotide pyrophosphorylase (carboxylating): nadC (KDW03_10795).
Step 4: Nicotinate D-ribonucleotide <=> Deamino-NAD+. Reaction R03005.
Step 5: Deamino-NAD+ => NAD+. ATP + Deamino-NAD+ + L-Glutamine + H2O <=> AMP + Diphosphate + NAD+ + L-Glutamate (R00257, EC 6.3.5.1). Catalysed by NAD+ synthase (glutamine-hydrolysing): KDW03_05780.

## Further reactions
  Nicotinate D-ribonucleotide => Nicotinate D-ribonucleoside. Nicotinate D-ribonucleotide + H2O <=> Nicotinate D-ribonucleoside + Orthophosphate (R03346, EC 3.1.3.5). Catalysed by 5'-nucleotidase: KDW03_11555.
  Nicotinate D-ribonucleoside <=> Nicotinate. Nicotinate D-ribonucleoside + Orthophosphate <=> Nicotinate + alpha-D-Ribose 1-phosphate + H+ (R02295, EC 2.4.2.1). Catalysed by purine-nucleoside phosphorylase: KDW03_09215.
  NAD+ => NADP+. ATP + NAD+ <=> ADP + NADP+ (R00104, EC 2.7.1.23). Catalysed by NAD+ kinase: KDW03_00395.
  NAD+ => Nicotinamide. NAD+ + Histone N6-acetyl-L-lysine + H2O <=> Nicotinamide + Histone-L-lysine + O-Acetyl-ADP-ribose + H+ (R10633, EC 2.3.1.286). Catalysed by NAD-dependent protein deacetylase/lipoamidase: KDW03_11935.
  NAD+ => Nicotinamide. NAD+ + Protein N6-acetyl-L-lysine + H2O <=> Nicotinamide + Protein lysine + O-Acetyl-ADP-ribose + H+ (R10634, EC 2.3.1.286). Catalysed by NAD-dependent protein deacetylase/lipoamidase: KDW03_11935.
  Nicotinamide D-ribonucleotide => Nicotinate D-ribonucleotide. Nicotinamide D-ribonucleotide + H2O <=> Nicotinate D-ribonucleotide + Ammonia (R02322, EC 3.5.1.42). Catalysed by nicotinamide-nucleotide amidase: KDW03_09000.
  Nicotinamide D-ribonucleotide => Nicotinamide-beta-riboside. Nicotinamide D-ribonucleotide + H2O <=> Nicotinamide-beta-riboside + Orthophosphate (R02323, EC 3.1.3.5). Catalysed by 5'-nucleotidase: KDW03_11555.
  Nicotinamide-beta-riboside <=> Nicotinamide. Nicotinamide-beta-riboside + Orthophosphate <=> Nicotinamide + alpha-D-Ribose 1-phosphate (R02294, EC 2.4.2.1). Catalysed by purine-nucleoside phosphorylase: KDW03_09215.
